Organism: Digitaria exilis
Source: MapMan bin assignment (PLAZA 5.0)

Genes assigned to this bin (1):
- Dexi1B01G0014800

MapMan bin: External stimuli response > light > UV-A/blue light > cryptochrome-mediated photoperception > cryptochrome-signalling inhibitor (BIC)
Identifier: 26.1.2.1.3
Parent bin: External stimuli response > light > UV-A/blue light > cryptochrome-mediated photoperception
